# RNA processing > organelle machinery > ribonuclease activities > polynucleotide phosphorylase (PNP)

Organism: Oryza alta
Source: MapMan bin assignment (PLAZA 5.0)

Genes assigned to this bin (5):
GWHGAZTO019522 GWHGAZTO019523 GWHGAZTO042213 GWHGAZTO071192 GWHGAZTO089876

Identifier: 16.11.1.1
Parent bin: RNA processing > organelle machinery > ribonuclease activities
